Sporomusa aerivorans DSM 13326
==============================

Carbohydrate-active enzymes of this genome, by CAZy family (locus or protein name [GenBank protein]).
Taxonomy ID: 204936
Lineage: cellular organisms; Bacteria; Bacillati; Bacillota; Negativicutes; Selenomonadales; Sporomusaceae; Sporomusa
Glycoside Hydrolases (GH) in 17 proteins; GlycosylTransferases (GT) in 60 proteins; Carbohydrate Esterases (CE) in 9 proteins; Carbohydrate-Binding Modules (CBM) in 5 proteins

GH4
  SATMO3_01360 (LicH) [XER09991.1]
GH18
  SATMO3_54100 [XER15116.1]
  SATMO3_55860 [XER15292.1]
  SATMO3_37430 [XER13492.1]
GH23
  SATMO3_38000 (MltF) [XER13549.1]
  SATMO3_30840 (SlT) [XER12854.1]
  SATMO3_03310 (MltC) [XER10186.1]
GH25
  SATMO3_56910 (Lyc_2) [XER15397.1]
  SATMO3_21690 (Lyc_1) [XER11983.1]
GH26
  SATMO3_02540 [XER10109.1]
GH73
  SATMO3_12320 [XER11064.1]
  SATMO3_57380 (FlgJ) [XER15444.1]
GH171
  SATMO3_01400 [XER09995.1]
GHnc
  SATMO3_48470 [XER14564.1]
GT1
  SATMO3_06700 (Murg_1) [XER10513.1]
GT2
  SATMO3_54120 [XER15118.1]
  SATMO3_09630 [XER10805.1]
  SATMO3_20090 (Ppm1_2) [XER11839.1]
  SATMO3_18460 [XER11676.1]
  SATMO3_46990 [XER14416.1]
  SATMO3_34710 [XER13220.1]
  SATMO3_43750 [XER14093.1]
  SATMO3_43740 [XER14092.1]
  SATMO3_45780 [XER14295.1]
  SATMO3_43760 (Bepa_2) [XER14094.1]
  SATMO3_45680 [XER14285.1]
  SATMO3_13330 (Ppm1_1) [XER11163.1]
  SATMO3_09680 [XER10810.1]
  SATMO3_27560 [XER12545.1]
  SATMO3_26450 [XER12455.1]
  SATMO3_40190 [XER13766.1]
  SATMO3_09660 (fragment) [XER10808.1]
  SATMO3_27220 [XER12518.1]
  SATMO3_46150 [XER14332.1]
  SATMO3_18780 (fragment) [XER11708.1]
  SATMO3_02230 [XER10078.1]
GT4
  SATMO3_46720 [XER14389.1]
  SATMO3_46710 [XER14388.1]
  SATMO3_47040 (BshA) [XER14421.1]
  SATMO3_47000 (RfaB) [XER14417.1]
GT5
  SATMO3_48020 (Glga_2) [XER14519.1]
  SATMO3_01490 (Glga_1) [XER10004.1]
GT9
  SATMO3_46930 (Rfaq_1) [XER14410.1]
  SATMO3_47050 (RfaF) [XER14422.1]
  SATMO3_53920 (Rfaq_2) [XER15098.1]
  SATMO3_42340 [XER13972.1]
GT11
  SATMO3_46970 (WbnK) [XER14414.1]
GT19
  SATMO3_47270 (LpxB) [XER14444.1]
GT26
  SATMO3_34680 (TagA) [XER13217.1]
GT28
  SATMO3_03230 (Ugtp_1) [XER10178.1]
  SATMO3_38840 (Murg_2) [XER13632.1]
  SATMO3_38160 (Ugtp_3) [XER13565.1]
  SATMO3_13300 (Ugtp_2) [XER11160.1]
GT30
  SATMO3_47250 (WaaA) [XER14442.1]
GT35
  SATMO3_01500 (Glgp_1) [XER10005.1]
  SATMO3_48030 (Glgp_2) [XER14520.1]
GT51
  SATMO3_34670 (Pbpf_2) [XER13216.1]
  SATMO3_04610 (Mtga_1) [XER10304.1]
  SATMO3_32290 (Pbpf_1) [XER12979.1]
GT75
  SATMO3_45690 [XER14286.1]
GT81
  SATMO3_08000 (fragment) [XER10643.1]
  SATMO3_04930 (fragment) [XER10336.1]
GT119
  SATMO3_40830 (MrdB) [XER13829.1]
  SATMO3_61160 (Ftsw_2) [XER15817.1]
  SATMO3_38850 (Ftsw_1) [XER13633.1]
  SATMO3_34440 (RodA) [XER13193.1]
GT121
  SATMO3_41300 [XER13876.1]
GT133
  SATMO3_46730 [XER14390.1]
GTnc
  SATMO3_21110 [XER11929.1]
  SATMO3_46240 (PseG) [XER14341.1]
  SATMO3_56900 [XER15396.1]
  SATMO3_53910 [XER15097.1]
  SATMO3_17060 [XER11536.1]
  SATMO3_53870 (FucT) [XER15093.1]
CE4
  SATMO3_02450 [XER10100.1]
  SATMO3_01430 [XER09998.1]
  SATMO3_34660 [XER13215.1]
  SATMO3_37440 [XER13493.1]
  SATMO3_39630 [XER13711.1]
  SATMO3_20340 [XER11864.1]
  SATMO3_02080 [XER10063.1]
CE9
  SATMO3_50170 (NagA) [XER14734.1]
CE11
  SATMO3_47310 (Lpxc_2) (fragment) [XER14448.1]
CBM34+GH13+GH77
  SATMO3_01510 [XER10006.1]
CBM48+GH13
  SATMO3_01460 (GlgB) [XER10001.1]
CBM50
  SATMO3_34980 (YneA) [XER13247.1]
CBM50+CBM50
  SATMO3_03050 [XER10160.1]
CBM96
  SATMO3_43780 [XER14096.1]